Organism: Cucumis sativus L.
Source: MapMan bin assignment (PLAZA 5.0)

Genes assigned to this bin (5):
CsaV3_1G009530, CsaV3_6G004480, CsaV3_4G012040, CsaV3_5G032460, CsaV3_2G034230

MapMan bin: Protein modification > phosphorylation > TKL protein kinase superfamily > LRR-VI protein kinase families > protein kinase (LRR-VI-1)
Identifier: 18.4.1.6.1
Parent bin: Protein modification > phosphorylation > TKL protein kinase superfamily > LRR-VI protein kinase families
